Organism: Amborella trichopoda
Source: MapMan bin assignment (PLAZA 5.0)

MnmA pathway (1):
ATR0605G089

GTPase (1):
ATR0564G350

MapMan bin: RNA processing > organelle machinery > RNA modification > tRNA modification
Identifier: 16.11.3.1
Parent bin: RNA processing > organelle machinery > RNA modification
Child terms with annotated genes: RNA processing > organelle machinery > RNA modification > tRNA modification > MnmA pathway (1); RNA processing > organelle machinery > RNA modification > tRNA modification > GTPase (TrmE) (1)
